Tricarboxylic acid cycle in Chryseobacterium piscium

Class: Carbohydrate metabolism. Proteins placed by automatic annotation (unreviewed entries).

Sub-pathway: (S)-malate from fumarate
Step 1 of 1: fumarate hydratase (EC 4.2.1.2). Genes: fumC (DRF62_00140, A0A3D9BV68)
  (S)-malate = fumarate + H2O [RHEA:12460]

Sub-pathway: oxaloacetate from (S)-malate (quinone route)
Step 1 of 1: malate dehydrogenase (quinone) (EC 1.1.5.4). Genes: mqo (DRF62_13175, A0A3D9BJ41)
  (S)-malate + a quinone = a quinol + oxaloacetate [RHEA:46012]

Sub-pathway: isocitrate from oxaloacetate
Step 1 of 2: citrate synthase (unknown stereospecificity) (EC 2.3.3.16); citrate (Si)-synthase (EC 2.3.3.1). Genes: gltA (DRF62_01470, A0A3D9BUM1)
  oxaloacetate + acetyl-CoA + H2O = citrate + CoA + H(+) [RHEA:16845]
Step 2 of 2: aconitate hydratase (EC 4.2.1.3). Genes: DRF62_05145 (A0A3D9BR82)
  citrate = D-threo-isocitrate [RHEA:10336]

Sub-pathway: succinate from succinyl-CoA (ligase route)
Step 1 of 1: succinate--CoA ligase (ADP-forming) (EC 6.2.1.5); succinate--CoA ligase (GDP-forming) (EC 6.2.1.4). Genes: sucC (DRF62_10885, A0A3D9BKS7), sucD (DRF62_06520, A0A3D9BPI4)
  succinate + ATP + CoA = succinyl-CoA + ADP + phosphate [RHEA:17661]
  GTP + succinate + CoA = succinyl-CoA + GDP + phosphate [RHEA:22120]
